PCDHGB5
Organism: Canis lupus familiaris

Receptors in cell-cell communication lists:
1. PCDHGB5: listed by ConnectomeDB2025; inferred from the human pair; PMID 25171406